# Nucleocytoplasmic transport - Penicillium psychrofluorescens
KEGG pathway ppsf03013
Organism: Penicillium psychrofluorescens (Eukaryotes > Fungi > Ascomycetes > Eurotiomycetes)
The steps and any description are KEGG's general ones. This genome's genes are matched to them by orthology.
Only part of this genome's gene assignments is listed here.
Class: Genetic Information Processing > Translation

Genes
  PFLUO_LOCUS1856 (300787404): elongation factor 1-alpha [K03231]
  PFLUO_LOCUS2545 (300788170): 60S ribosomal export protein NMD3 [K07562]
  PFLUO_LOCUS8655 (300794957): nucleoprotein TPR [K09291]
  PFLUO_LOCUS8173 (300794422): ubiquitin-conjugating enzyme E2 I [K10577]
  PFLUO_LOCUS3252 (300788956): ATP-dependent RNA helicase UAP56/SUB2 [K12812; EC 5.6.2.7]
  PFLUO_LOCUS4403 (300790235): RNA-binding protein 8A [K12876]
  PFLUO_LOCUS4892 (300790777): protein mago nashi [K12877]
  PFLUO_LOCUS3640 (300789387): THO complex subunit 1 [K12878]
  PFLUO_LOCUS6112 (300792133): THO complex subunit 2 [K12879]
  PFLUO_LOCUS8932 (300795265): THO complex subunit 3 [K12880]
  PFLUO_LOCUS5106 (300791016): THO complex subunit 4 [K12881]
  PFLUO_LOCUS6272 (300792310): THO complex subunit 4 [K12881]
  PFLUO_LOCUS3089 (300788774): nuclear cap-binding protein subunit 1 [K12882]
  PFLUO_LOCUS9446 (300795836): nuclear cap-binding protein subunit 2 [K12883]
  PFLUO_LOCUS5713 (300791689): ATP-dependent RNA helicase [K13025; EC 5.6.2.7]
  PFLUO_LOCUS4259 (300790074): THO complex subunit 5 [K13174]
  sec13 (300794744): protein transport protein SEC13 [K14004]
  PFLUO_LOCUS7206 (300793348): nuclear RNA export factor [K14284]
  PFLUO_LOCUS8036 (300794270): NTF2-related export protein 1/2 [K14285]
  PFLUO_LOCUS6492 (300792554): exportin-T [K14288]
  PFLUO_LOCUS434 (300790164): exportin-5 [K14289]
  PFLUO_LOCUS4224 (300790036): exportin-1 [K14290]
  PFLUO_LOCUS1101 (300786567): importin subunit beta-1 [K14293]
  PFLUO_LOCUS6627 (300792704): partner of Y14 and mago [K14294]
  sonA (300794015): mRNA export factor [K14298]
  PFLUO_LOCUS3930 (300789709): nucleoporin SEH1 [K14299]
  PFLUO_LOCUS8431 (300794709): nuclear pore complex protein Nup133 [K14300]
  PFLUO_LOCUS4904 (300790791): nuclear pore complex protein Nup107 [K14301]
  PFLUO_LOCUS5307 (300791238): nuclear pore complex protein Nup160 [K14303]
  PFLUO_LOCUS4394 (300790224): nuclear pore complex protein Nup62 [K14306]
  PFLUO_LOCUS7399 (300793561): nucleoporin p58/p45 [K14307]
  PFLUO_LOCUS5339 (300791273): nuclear pore complex protein Nup54 [K14308]
  PFLUO_LOCUS3582 (300789322): nuclear pore complex protein Nup93 [K14309]
  PFLUO_LOCUS4993 (300790889): nuclear pore complex protein Nup205 [K14310]
  PFLUO_LOCUS5961 (300791964): nuclear pore complex protein Nup188 [K14311]
  PFLUO_LOCUS8483 (300794766): nuclear pore complex protein Nup155 [K14312]
  PFLUO_LOCUS8135 (300794380): nucleoporin NDC1 [K14315]
  PFLUO_LOCUS289 (300788552): Ran GTPase-activating protein 1 [K14319]
  PFLUO_LOCUS1286 (300786771): histone deacetylase complex subunit SAP18 [K14324]
  PFLUO_LOCUS3575 (300789314): RNA-binding protein with serine-rich domain 1 [K14325]
  PFLUO_LOCUS6463 (300792522): regulator of nonsense transcripts 2 [K14327]
  PFLUO_LOCUS7322 (300793477): regulator of nonsense transcripts 3 [K14328]
  PFLUO_LOCUS7597 (300793781): importin subunit alpha-6/7 [K15042]
  PFLUO_LOCUS8480 (300794763): transportin-3 [K15436]
  PFLUO_LOCUS2837 (300788494): exportin-2 (importin alpha re-exporter) [K18423]
  dbp5 (300792096): ATP-dependent RNA helicase DDX19/DBP5 [K18655; EC 5.6.2.7]
  PFLUO_LOCUS5211 (300791132): nucleoporin GLE1 [K18723]
  PFLUO_LOCUS5647 (300791615): nucleoporin POM34 [K18724]
  PFLUO_LOCUS826 (300794518): nucleoporin POM152 [K18725]
  PFLUO_LOCUS1086 (300786549): transportin-1 [K18752]
  PFLUO_LOCUS4118 (300789918): importin-4 [K20221]
  PFLUO_LOCUS3777 (300789538): importin-7 [K20223]
  PFLUO_LOCUS7621 (300793809): importin-9 [K20224]
  PFLUO_LOCUS6468 (300792527): transmembrane protein 33 [K20724]
  PFLUO_LOCUS479 (300790663): protein ELYS [K25129]
  PFLUO_LOCUS1829 (300787374): importin-11 [K25201]
